Pathway: Tryptophan metabolism - Geobacter pickeringii
KEGG pathway gpi00380
Organism: Geobacter pickeringii (Prokaryotes > Bacteria > Thermodesulfobacteriota > Geobacter)
Projected from a reference pathway through KEGG orthologs, so not all of it need apply to this organism.
Class: Metabolism > Amino acid metabolism

Reactions:
L-Formylkynurenine => L-Kynurenine. L-Formylkynurenine + H2O <=> Formate + L-Kynurenine (R01959, EC 3.5.1.9). Catalysed by arylformamidase: GPICK_00190.
3-Hydroxyanthranilate => Cinnavalininate. 2 3-Hydroxyanthranilate + 4 Oxygen <=> Cinnavalininate + 2 Superoxide + 2 Hydrogen peroxide + 2 H+ (R02670, EC 1.11.1.21). Catalysed by catalase-peroxidase: GPICK_15965.
Formylanthranilate => Anthranilate. Formylanthranilate + H2O <=> Formate + Anthranilate (R00988, EC 3.5.1.9). Catalysed by arylformamidase: GPICK_00190.
2-Oxoadipate => Glutaryl-CoA. 2-Oxoadipate + CoA + NAD+ <=> Glutaryl-CoA + CO2 + NADH + H+ (R01933, EC 1.2.1.-). Catalysed by dihydrolipoyl dehydrogenase: GPICK_10090, GPICK_11530; 2-oxoglutarate dehydrogenase E2 component (dihydrolipoamide succinyltransferase): GPICK_11540.
Glutaryl-CoA => Crotonoyl-CoA. Glutaryl-CoA + Electron-transferring flavoprotein <=> Crotonoyl-CoA + Reduced electron-transferring flavoprotein + CO2 (R02488, EC 1.3.8.6). Catalysed by glutaryl-CoA dehydrogenase: GPICK_09380.
Acetoacetyl-CoA => Acetyl-CoA. 2 Acetyl-CoA <=> CoA + Acetoacetyl-CoA (R00238, EC 2.3.1.9). Catalysed by acetyl-CoA C-acetyltransferase: GPICK_09375, GPICK_16160.
5-Hydroxy-N-formylkynurenine => 5-Hydroxykynurenine. 5-Hydroxy-N-formylkynurenine + H2O <=> 5-Hydroxykynurenine + Formate (R04911, EC 3.5.1.9). Catalysed by arylformamidase: GPICK_00190.
